L-isoleucine biosynthesis in Komagataeibacter saccharivorans

Class: Amino-acid biosynthesis. Proteins placed by automatic annotation (unreviewed entries).

Sub-pathway: L-isoleucine from 2-oxobutanoate
Step 1 of 4: acetolactate synthase (EC 2.2.1.6). Genes: ilvI (CD178_01208, A0A347WAV6), ilvH (CD178_01209, A0A347WAV7)
  2 pyruvate + H(+) = (2S)-2-acetolactate + CO2 [RHEA:25249]
Step 2 of 4: ketol-acid reductoisomerase (NADP(+)) (EC 1.1.1.86); ketol-acid reductoisomerase [NAD(P)(+)] (EC 1.1.1.383). Genes: ilvC (CD178_01210, A0A347WAV8)
  (2R)-2,3-dihydroxy-3-methylbutanoate + NADP(+) = (2S)-2-acetolactate + NADPH + H(+) [RHEA:22068]
  (2R,3R)-2,3-dihydroxy-3-methylpentanoate + NADP(+) = (S)-2-ethyl-2-hydroxy-3-oxobutanoate + NADPH + H(+) [RHEA:13493]
Step 3 of 4: dihydroxy-acid dehydratase (EC 4.2.1.9). Genes: ilvD (CD178_00788, A0A347W9P9)
  (2R,3R)-2,3-dihydroxy-3-methylpentanoate = (S)-3-methyl-2-oxopentanoate + H2O [RHEA:27694]
  (2R)-2,3-dihydroxy-3-methylbutanoate = 3-methyl-2-oxobutanoate + H2O [RHEA:24809]
Step 4 of 4: branched-chain-amino-acid transaminase (EC 2.6.1.42). Genes: ilvE (CD178_00937, A0A347WA44)
  L-leucine + 2-oxoglutarate = 4-methyl-2-oxopentanoate + L-glutamate [RHEA:18321]
  L-valine + 2-oxoglutarate = 3-methyl-2-oxobutanoate + L-glutamate [RHEA:24813]
  L-isoleucine + 2-oxoglutarate = (S)-3-methyl-2-oxopentanoate + L-glutamate [RHEA:24801]
